Carbon fixation pathways in prokaryotes - Geobacillus sp. Y412MC52
KEGG pathway gya00720
Organism: Geobacillus sp. Y412MC52 (Prokaryotes > Bacteria > Bacilli > Geobacillus)
Projected from a reference pathway through KEGG orthologs, so not all of it need apply to this organism.
Class: Metabolism > Energy metabolism

Carbon fixation is an important pathway for autotrophs living in various environments. Plants and cyanobacteria fix CO2 as organic compounds using solar energy mainly by the reductive pentose phosphate cycle (also called Calvin cycle, Calvin-Benson cycle, or Calvin-Benson-Bassham cycle). There are, at least, five additional carbon fixation pathways known to exist in autotrophic bacteria and archaea, which differ in reducing compounds, energy source, and oxygen sensitivity of enzymes. (i) The reductive citric acid cycle (Arnon-Buchanan cycle) is found in microaerophiles and anaerobes, such as green sulfur bacteria. In one complete turn of this cycle, four molecules of CO2 are fixed by the enzymes that are sensitive to oxygen, resulting in the production of one molecule of oxaloacetate, which is itself an intermediate of the cycle. (ii) The reductive acetyl-CoA pathway (Wood-Ljungdahl pathway) is found in strictly anaerobic bacteria and archaea (Proteobacteria, Planctomycetes, Spirochaetes, and Euryarchaeota), some of which are methane-forming. A bifunctional enzyme, carbon monoxide dehydrogenase/acetyl-CoA synthase, catalyzes the reactions from CO2 to CO and from CO2 to a methyl group, and then to generate acetyl-CoA. (iii) The 3-hydroxypropionate bicycle is found in some green non-sulphur bacteria of the family Chloroflexaceae. In one complete turn of this bicycle, three molecules of bicarbonate are converted into one molecule of pyruvate. In addition, this bicycle provides the secondary benefit of useful intermediates for biosynthesis: acetyl-CoA, glyoxylate, and succinyl-CoA. (iv) The hydroxypropionate-hydroxybutyrate cycle is found in aerobic Crenarchaeota, Acidianus, Metallosphaera, and Sulfolobales. Some of the intermediates and the carboxylation reactions are the same as in the 3-hydroxypropionate bicycle. One complete turn of this cycle generates two molecules of acetyl-CoA, one of which is reutilized in the the cycle and the other is removed for cell material biosynthesis. (v) The dicarboxylate-hydroxybutyrate cycle was named after its intermediates: succinate (a kind of dicarboxylate) and hydroxybutyrate. This cycle has been found only in Ignicoccus hospitals, a strictly anaerobic hyperthermophilic archaea. Recent genome study suggests that this cycle may exist in Desulfurococcales (to which Ignicoccus belongs) and Thermoproteales (a taxon close to the origin of archaea). The first half of the cycle, from acetyl-CoA to succinate-CoA, corresponds to the reductive citric acid cycle and the latter half of the cycle, from succinate-CoA to two molecules of acetyl-CoA, corresponds to the hydroxypropionate-hydroxybutyrate cycle.

## Phosphate acetyltransferase-acetate kinase pathway, acetyl-CoA => acetate (module M00579, complete in this genome)
1) Acetyl-CoA <=> Acetyl phosphate. Acetyl-CoA + Orthophosphate <=> CoA + Acetyl phosphate (R00230, EC 2.3.1.8). Catalysed by phosphate acetyltransferase: GYMC52_3504; putative phosphotransacetylase: GYMC52_0877.
2) Acetyl phosphate <=> Acetate. ATP + Acetate <=> ADP + Acetyl phosphate (R00315, EC 2.7.2.1). Catalysed by acetate kinase: GYMC52_2821.

## Reductive citrate cycle (Arnon-Buchanan cycle) (module M00173, partly present)
1) Acetyl-CoA => Pyruvate. 2 Reduced ferredoxin + Acetyl-CoA + CO2 + 2 H+ <=> 2 Oxidized ferredoxin + Pyruvate + CoA (R01196, EC 1.2.7.11). Catalysed by 2-oxoglutarate/2-oxoacid ferredoxin oxidoreductase subunit alpha: GYMC52_1214; 2-oxoglutarate/2-oxoacid ferredoxin oxidoreductase subunit beta: GYMC52_1215.
2) Pyruvate => Phosphoenolpyruvate. Reaction R00199 or R00206. No gene is listed for this step.
3) Phosphoenolpyruvate => Oxaloacetate. Reaction R00345. No gene is listed for this step.
  Alternative to steps 2-3: Pyruvate => Oxaloacetate. ATP + Pyruvate + HCO3- <=> ADP + Orthophosphate + Oxaloacetate (R00344, EC 6.4.1.1). Catalysed by pyruvate carboxylase: GYMC52_0979.
4) Oxaloacetate => (S)-Malate. (S)-Malate + NAD+ <=> Oxaloacetate + NADH + H+ (R00342, EC 1.1.1.37). Catalysed by malate dehydrogenase: GYMC52_2769.
5) (S)-Malate <=> Fumarate. (S)-Malate <=> Fumarate + H2O (R01082, EC 4.2.1.2). Catalysed by fumarate hydratase, class I: GYMC52_0426; fumarate hydratase, class II: GYMC52_0243.
6) Fumarate <=> Succinate. Quinone + Succinate <=> Hydroquinone + Fumarate (R02164, EC 1.3.5.1). Catalysed by succinate dehydrogenase flavoprotein subunit: GYMC52_2708; succinate dehydrogenase iron-sulfur subunit: GYMC52_2707; succinate dehydrogenase cytochrome b subunit: GYMC52_2709.
7) Succinate => Succinyl-CoA. ATP + Succinate + CoA <=> ADP + Orthophosphate + Succinyl-CoA (R00405, EC 6.2.1.5). Catalysed by succinyl-CoA synthetase alpha subunit: GYMC52_1116; succinyl-CoA synthetase beta subunit: GYMC52_1115.
8) Succinyl-CoA => 2-Oxoglutarate. 2 Reduced ferredoxin + Succinyl-CoA + CO2 + 2 H+ <=> 2 Oxidized ferredoxin + 2-Oxoglutarate + CoA (R01197, EC 1.2.7.11, 1.2.7.3). Catalysed by 2-oxoglutarate/2-oxoacid ferredoxin oxidoreductase subunit alpha: GYMC52_1214; 2-oxoglutarate/2-oxoacid ferredoxin oxidoreductase subunit beta: GYMC52_1215.
9) 2-Oxoglutarate => Isocitrate. Isocitrate + NADP+ <=> 2-Oxoglutarate + CO2 + NADPH + H+ (R00267, EC 1.1.1.42). Catalysed by isocitrate dehydrogenase: GYMC52_2770.
10) Isocitrate => cis-Aconitate. Isocitrate <=> cis-Aconitate + H2O (R01900, EC 4.2.1.3). Catalysed by aconitate hydratase A / 2-methylisocitrate dehydratase: GYMC52_1266.
11) cis-Aconitate => Citrate. Citrate <=> cis-Aconitate + H2O (R01325, EC 4.2.1.3). Catalysed by aconitate hydratase A / 2-methylisocitrate dehydratase: GYMC52_1266.
12) Citrate => (3S)-Citryl-CoA. Reaction R01322. No gene is listed for this step.
13) (3S)-Citryl-CoA => Oxaloacetate + Acetyl-CoA. Reaction R00354. No gene is listed for this step.

## Further reactions
  Acetyl-CoA => Malonyl-CoA. ATP + Acetyl-CoA + HCO3- <=> ADP + Orthophosphate + Malonyl-CoA (R00742, EC 6.4.1.2). Catalysed by acetyl-CoA carboxylase, biotin carboxylase subunit: GYMC52_1567, GYMC52_2421; acetyl-CoA carboxylase carboxyl transferase subunit alpha: GYMC52_2776; acetyl-CoA carboxylase carboxyl transferase subunit beta: GYMC52_2777; acetyl-CoA carboxylase biotin carboxyl carrier protein: GYMC52_1568, GYMC52_2422.
  (S)-Methylmalonyl-CoA => (R)-Methylmalonyl-CoA. (R)-Methylmalonyl-CoA <=> (S)-Methylmalonyl-CoA (R02765, EC 5.1.99.1). Catalysed by methylmalonyl-CoA/ethylmalonyl-CoA epimerase: GYMC52_2361.
  (R)-Methylmalonyl-CoA <=> Succinyl-CoA (R00833, EC 5.4.99.2). Catalysed by methylmalonyl-CoA mutase: GYMC52_2385, GYMC52_2386.
  Acetoacetyl-CoA => Acetyl-CoA. 2 Acetyl-CoA <=> CoA + Acetoacetyl-CoA (R00238, EC 2.3.1.9). Catalysed by acetyl-CoA C-acetyltransferase: GYMC52_1626, GYMC52_3485.
  10-Formyltetrahydrofolate => 5,10-Methenyltetrahydrofolate. 5,10-Methenyltetrahydrofolate + H2O <=> 10-Formyltetrahydrofolate + H+ (R01655, EC 3.5.4.9). Catalysed by methylenetetrahydrofolate dehydrogenase (NADP+) / methenyltetrahydrofolate cyclohydrolase: GYMC52_2418.
  5,10-Methenyltetrahydrofolate => 5,10-Methylenetetrahydrofolate. 5,10-Methylenetetrahydrofolate + NADP+ <=> 5,10-Methenyltetrahydrofolate + NADPH (R01220, EC 1.5.1.5). Catalysed by methylenetetrahydrofolate dehydrogenase (NADP+) / methenyltetrahydrofolate cyclohydrolase: GYMC52_2418.
  Acetate => Acetyl-CoA. ATP + Acetate + CoA <=> AMP + Diphosphate + Acetyl-CoA (R00235, EC 6.2.1.1). Catalysed by acetyl-CoA synthetase: GYMC52_2795, GYMC52_2829, GYMC52_2841.

## Modules complete in this genome
  Phosphate acetyltransferase-acetate kinase pathway, acetyl-CoA => acetate (M00579)
